# Ascorbate and aldarate metabolism - Aurantiacibacter gangjinensis
KEGG pathway egn00053
Organism: Aurantiacibacter gangjinensis (Prokaryotes > Bacteria > Alphaproteobacteria > Aurantiacibacter)
The steps and any description are KEGG's general ones. This genome's genes are matched to them by orthology.
Class: Metabolism > Carbohydrate metabolism

## UDP-GlcA/GalA biosynthesis, UDP-Glc => UDP-GlcA => UDP-GalA (module M00999, complete in this genome)
(1) UDP-glucose => UDP-glucuronate. UDP-glucose + H2O + 2 NAD+ <=> UDP-glucuronate + 2 NADH + 2 H+ (R00286, EC 1.1.1.22). Catalysed by UDPglucose 6-dehydrogenase: BMF35_a0150.
(2) UDP-glucuronate <=> UDP-D-galacturonate (R01385, EC 5.1.3.6). Catalysed by UDP-glucuronate 4-epimerase: BMF35_a1741.

## Further reactions
  beta-D-Glucuronoside => D-Glucuronate. H2O + beta-D-Glucuronoside <=> D-Glucuronate + Alcohol (R01478, EC 3.2.1.31). Catalysed by beta-glucuronidase: BMF35_a0051, BMF35_a0060.
  D-Galactaro-1,4-lactone <=> 5-Dehydro-4-deoxy-D-glucarate (R10847, EC 5.5.1.27). Catalysed by D-galactarolactone cycloisomerase: BMF35_a0049, BMF35_a0055, BMF35_a0333.

## Modules complete in this genome
  UDP-GlcA/GalA biosynthesis, UDP-Glc => UDP-GlcA => UDP-GalA (M00999)
